A KEGG organism pathway
Organism: Luteibacter aegosomatis (Prokaryotes > Bacteria > other Gammaproteobacteria > Luteibacter)
Derived from the reference map by orthology, which does not show that the pathway is active here.
Only part of this genome's gene assignments is listed here.

## Reaction sequence 1 (genes listed for only part of it)
Step 1: GTP => 2,5-Diamino-6-(5-phospho-D-ribosylamino)pyrimidin-4(3H)-one. GTP + 4 H2O <=> Formate + 2,5-Diamino-6-(5-phospho-D-ribosylamino)pyrimidin-4(3H)-one + 2 Orthophosphate (R00425, EC 3.5.4.25). Catalysed by 3,4-dihydroxy 2-butanone 4-phosphate synthase / GTP cyclohydrolase II: ribBA (L2Y94_04495).
Step 2: 2,5-Diamino-6-(5-phospho-D-ribosylamino)pyrimidin-4(3H)-one => 5-Amino-6-(5'-phosphoribosylamino)uracil. 2,5-Diamino-6-(5-phospho-D-ribosylamino)pyrimidin-4(3H)-one + H2O <=> 5-Amino-6-(5'-phosphoribosylamino)uracil + Ammonia (R03459, EC 3.5.4.26). Catalysed by diaminohydroxyphosphoribosylaminopyrimidine deaminase / 5-amino-6-(5-phosphoribosylamino)uracil reductase: ribD (L2Y94_04480).
Step 3: 5-Amino-6-(5'-phosphoribosylamino)uracil => 5-Amino-6-(5'-phospho-D-ribitylamino)uracil. 5-Amino-6-(5'-phospho-D-ribitylamino)uracil + NADP+ <=> 5-Amino-6-(5'-phosphoribosylamino)uracil + NADPH + H+ (R03458, EC 1.1.1.193). Catalysed by diaminohydroxyphosphoribosylaminopyrimidine deaminase / 5-amino-6-(5-phosphoribosylamino)uracil reductase: ribD.
Step 4: 5-Amino-6-(5'-phospho-D-ribitylamino)uracil => 5-Amino-6-(1-D-ribitylamino)uracil. Reaction R07280.
Step 5: New starting compound: D-Ribulose 5-phosphate => L-3,4-Dihydroxybutan-2-one 4-phosphate. D-Ribulose 5-phosphate <=> L-3,4-Dihydroxybutan-2-one 4-phosphate + Formate (R07281, EC 4.1.99.12). Catalysed by 3,4-dihydroxy 2-butanone 4-phosphate synthase / GTP cyclohydrolase II: ribBA.
Step 6: 5-Amino-6-(1-D-ribitylamino)uracil + L-3,4-Dihydroxybutan-2-one 4-phosphate => 6,7-Dimethyl-8-(D-ribityl)lumazine. 5-Amino-6-(1-D-ribitylamino)uracil + L-3,4-Dihydroxybutan-2-one 4-phosphate <=> 6,7-Dimethyl-8-(D-ribityl)lumazine + 2 H2O + Orthophosphate (R04457, EC 2.5.1.78). Catalysed by 6,7-dimethyl-8-ribityllumazine synthase: ribE (L2Y94_04505).
Step 7: 6,7-Dimethyl-8-(D-ribityl)lumazine => Riboflavin. Reaction R00066.
Step 8: Riboflavin => FMN. ATP + Riboflavin <=> ADP + FMN (R00549, EC 2.7.1.26). Catalysed by riboflavin kinase / FMN adenylyltransferase: L2Y94_06805.
Step 9: FMN => FAD. ATP + FMN <=> Diphosphate + FAD (R00161, EC 2.7.7.2). Catalysed by riboflavin kinase / FMN adenylyltransferase: L2Y94_06805.

This pathway is Riboflavin metabolism - Luteibacter aegosomatis.
KEGG pathway laeg00740
Class: Metabolism > Metabolism of cofactors and vitamins

## Modules complete in this genome
* Riboflavin biosynthesis, plants and bacteria, GTP => riboflavin/FMN/FAD (M00125)
